Polycomb repressive complex - Galdieria sulphuraria
KEGG pathway gsl03083
Organism: Galdieria sulphuraria (Eukaryotes > Plants > Red algae > Bangiophyceae)
The steps and any description are KEGG's general ones. This genome's genes are matched to them by orthology.
Class: Genetic Information Processing > Chromosome

[Genes]
  Gasu_53930: polycomb protein EED [K11462]
  Gasu_48060: H3/H4 histone acetyltransferase [K10752]
  Gasu_48070: H3/H4 histone acetyltransferase [K10752]
  Gasu_14070: polypeptide N-acetylglucosaminyltransferase [K09667; EC 2.4.1.255]
  Gasu_44150: UDP-N-acetylglucosamine--peptide N-acetylglucosaminyltransferase SPINDLY-lie protein [K09667; EC 2.4.1.255]
  Gasu_60520: ubiquitin-conjugating enzyme E2 [K06689; EC 2.3.2.23]
  Gasu_42780: ubiquitin carboxyl-terminal hydrolase 16/45 [K11844; EC 3.4.19.12]
  Gasu_02670: jumonji superfamily protein [K10276; EC 1.14.11.27]
  Gasu_29630: E3 ubiquitin ligase SCF complex SKP1 subunit [K03094]
  Gasu_22610: ubiquitin carboxyl-terminal hydrolase 7 [K11838; EC 3.4.19.12]
  Gasu_28470: ubiquitin carboxyl-terminal hydrolase 7 [K11838; EC 3.4.19.12]
  Gasu_11450: casein kinase 2, beta polypeptide [K03115]
  Gasu_48950: WD repeat-containing protein 68 [K11805]
  Gasu_08980: transducin family protein / WD-40 repeat family protein [K14963]
  Gasu_27290: transducin family protein / WD-40 repeat family protein isoform 1 [K14963]
  Gasu_08740: histone deacetylase 1/2 [K06067; EC 3.5.1.98]
  Gasu_10650: histone deacetylase 1/2 [K06067; EC 3.5.1.98]
